# Tyrosine metabolism - Arcobacter acticola
KEGG pathway paco00350
Organism: Arcobacter acticola (Prokaryotes > Bacteria > Campylobacterota > Arcobacter)
Genes are placed on KEGG's reference pathway by orthology. The organism may not use every step.
Class: Metabolism > Amino acid metabolism

Reactions
L-Tyrosine <=> 3-(4-Hydroxyphenyl)pyruvate. L-Tyrosine + 2-Oxoglutarate <=> 3-(4-Hydroxyphenyl)pyruvate + L-Glutamate (R00734, EC 2.6.1.1, 2.6.1.9). Catalysed by aspartate aminotransferase: aspB (AACT_1177); histidinol-phosphate aminotransferase: hisC (AACT_2723).
